AGORA2 Klebsiella pneumoniae ERR2221297: CoA synthesis
Organism: Klebsiella pneumoniae ERR2221297
11 reactions and 12 genes.
Reactions are grouped by the subsystem they have in other AGORA2 strains.

reaction | equation | compartment | EC | gene rule | PMID
MOHMT: 3-methyl-2-oxobutanoate hydroxymethyltransferase | 3-methyl-2-oxobutanoate + H2O + 5,10-Methylenetetrahydrofolate -> 2-Dehydropantoate + 5,6,7,8-Tetrahydrofolate | cytoplasm | 2.1.2.11 | ERR2221297.contigs.RAST.CDS.1353 | -
DPRr: 2 dehydropantoate 2 reductase | 2-Dehydropantoate + H+ + NADPH <-> NADP+ + (R)-Pantoate | cytoplasm | 1.1.1.169 | ERR2221297.contigs.RAST.CDS.690 or ERR2221297.contigs.RAST.CDS.4693 or ERR2221297.contigs.RAST.CDS.1602 or ERR2221297.contigs.RAST.CDS.4069 | -
PANTS: pantothenate synthase | beta-alanine + ATP + (R)-Pantoate -> AMP + H+ + (R)-Pantothenate + Diphosphate | cytoplasm | 6.3.2.1 | ERR2221297.contigs.RAST.CDS.1352 | -
PNTK: Pantothenate Kinase | ATP + (R)-Pantothenate -> D-4-Phosphopantothenate + ADP + H+ | cytoplasm | 2.7.1.33 | ERR2221297.contigs.RAST.CDS.42 | -
PPNCL3: Phosphopantothenate-Cysteine Ligase | D-4-Phosphopantothenate + ATP + L-cysteine -> N-((R)-4-Phosphopantothenoyl)-L-cysteine + AMP + H+ + Diphosphate | cytoplasm | 6.3.2.-, 6.3.2.5 | ERR2221297.contigs.RAST.CDS.4224 | -
PPCDC: Phosphopantothenoylcysteine Decarboxylase | N-((R)-4-Phosphopantothenoyl)-L-cysteine + H+ -> CO2 + Pantetheine 4-phosphate | cytoplasm | 4.1.1.36 | ERR2221297.contigs.RAST.CDS.4224 and ERR2221297.contigs.RAST.CDS.4224 | -
PTPAT: Phosphopantetheine Adenylyltransferase (Ec 2.7.7.3) | ATP + H+ + Pantetheine 4-phosphate -> Dephospho-CoA + Diphosphate | cytoplasm | - | ERR2221297.contigs.RAST.CDS.4229 | -
DPCOAK: Dephospho Coenzyme A Kinase | ATP + Dephospho-CoA -> ADP + CoA + H+ | cytoplasm | 2.7.1.24 | ERR2221297.contigs.RAST.CDS.1314 | -
r0671: (R)-4-Phosphopantothenate:L-Cysteine Ligase Ec:6.3.2.5 | D-4-Phosphopantothenate + CTP + L-cysteine -> N-((R)-4-Phosphopantothenoyl)-L-cysteine + CMP + H+ + Diphosphate | cytoplasm | 6.3.2.5 | ERR2221297.contigs.RAST.CDS.4224 | -
ACPS1: acyl-carrier protein synthase | apoprotein + CoA -> acyl carrier protein + H+ + adenosine 3,5-bismonophosphate(4-) | cytoplasm | 2.7.8.7 | ERR2221297.contigs.RAST.CDS.4120 | -
ACPpds: [acyl-carrier-protein] phosphodiesterase | acyl carrier protein + H2O -> apoprotein + H+ + Pantetheine 4-phosphate | cytoplasm | 3.1.4.14 | ERR2221297.contigs.RAST.CDS.4717 | -

Genes: ERR2221297.contigs.RAST.CDS.4120, ERR2221297.contigs.RAST.CDS.4717, ERR2221297.contigs.RAST.CDS.1314, ERR2221297.contigs.RAST.CDS.690, ERR2221297.contigs.RAST.CDS.4693, ERR2221297.contigs.RAST.CDS.1602, ERR2221297.contigs.RAST.CDS.4069, ERR2221297.contigs.RAST.CDS.1353, ERR2221297.contigs.RAST.CDS.1352, ERR2221297.contigs.RAST.CDS.42, ERR2221297.contigs.RAST.CDS.4224, ERR2221297.contigs.RAST.CDS.4229